A KEGG organism pathway
Organism: Kosmotoga pacifica (Prokaryotes > Bacteria > Thermotogota > Kosmotoga)
Genes are placed on KEGG's reference pathway by orthology. The organism may not use every step.

## Reaction sequence 1 (genes listed for only part of it)
Step 1: Acetyl-CoA + Oxaloacetate <=> Citrate. Citrate + CoA <=> Acetyl-CoA + H2O + Oxaloacetate (R00351, EC 2.3.3.5). Catalysed by 2-methylcitrate synthase: IX53_01210.
Step 2: Citrate <=> Isocitrate. Reaction R01325 then R01900 or R01324. No gene is listed for this step.
Step 3: Isocitrate => 2-Oxoglutarate. Isocitrate + NADP+ <=> Oxalosuccinate + NADPH + H+ (R01899, EC 1.1.1.42). Catalysed by isocitrate dehydrogenase: IX53_01225. Then: Oxalosuccinate <=> 2-Oxoglutarate + CO2 (R00268, EC 1.1.1.42). Catalysed by isocitrate dehydrogenase: IX53_01225. Alternatively: Isocitrate + NADP+ <=> 2-Oxoglutarate + CO2 + NADPH + H+ (R00267, EC 1.1.1.42). Catalysed by isocitrate dehydrogenase: IX53_01225.
Step 4: 2-Oxoglutarate + Enzyme N6-(lipoyl)lysine => [Dihydrolipoyllysine-residue succinyltransferase] S-succinyldihydrolipoyllysine. Reaction R00621 then R03316 or R01700. No gene is listed for this step.
Step 5: [Dihydrolipoyllysine-residue succinyltransferase] S-succinyldihydrolipoyllysine <=> Succinyl-CoA + Enzyme N6-(dihydrolipoyl)lysine. Reaction R02570. No gene is listed for this step.
Step 6: Enzyme N6-(dihydrolipoyl)lysine <=> Enzyme N6-(lipoyl)lysine. Enzyme N6-(dihydrolipoyl)lysine + NAD+ <=> Enzyme N6-(lipoyl)lysine + NADH + H+ (R07618, EC 1.8.1.4). Catalysed by dihydrolipoyl dehydrogenase: IX53_03775.
* Alternative to steps 4-5: 2-Oxoglutarate <=> Succinyl-CoA. 2 Reduced ferredoxin + Succinyl-CoA + CO2 + 2 H+ <=> 2 Oxidized ferredoxin + 2-Oxoglutarate + CoA (R01197, EC 1.2.7.11, 1.2.7.3). Catalysed by 2-oxoglutarate/2-oxoacid ferredoxin oxidoreductase subunit alpha: IX53_02510, IX53_10315; 2-oxoglutarate/2-oxoacid ferredoxin oxidoreductase subunit beta: IX53_09905, IX53_10310; 2-oxoglutarate ferredoxin oxidoreductase subunit delta: IX53_02505, IX53_10320; 2-oxoglutarate ferredoxin oxidoreductase subunit gamma: IX53_09910, IX53_10305.
Step 7: Succinyl-CoA <=> Succinate. Reaction R00405 or R00432 or R00727 or R10343. No gene is listed for this step.
Step 8: Succinate <=> Fumarate. Reaction R02164. No gene is listed for this step.
Step 9: Fumarate <=> (S)-Malate. (S)-Malate <=> Fumarate + H2O (R01082, EC 4.2.1.2). Catalysed by fumarate hydratase subunit alpha: IX53_06935; fumarate hydratase subunit beta: IX53_06940.
Step 10: (S)-Malate => Oxaloacetate. Reaction R00342 or R00361. No gene is listed for this step.

## Further reactions
* Pyruvate <=> Acetyl-CoA. 2 Reduced ferredoxin + Acetyl-CoA + CO2 + 2 H+ <=> 2 Oxidized ferredoxin + Pyruvate + CoA (R01196, EC 1.2.7.1, 1.2.7.11). Catalysed by 2-oxoglutarate/2-oxoacid ferredoxin oxidoreductase subunit alpha: IX53_02510, IX53_10315; 2-oxoglutarate/2-oxoacid ferredoxin oxidoreductase subunit beta: IX53_09905, IX53_10310; pyruvate-ferredoxin/flavodoxin oxidoreductase: IX53_00815.
* Oxaloacetate => Phosphoenolpyruvate. ATP + Oxaloacetate <=> ADP + Phosphoenolpyruvate + CO2 (R00341, EC 4.1.1.49). Catalysed by phosphoenolpyruvate carboxykinase (ATP): IX53_05410.

Name of this pathway: Citrate cycle (TCA cycle) - Kosmotoga pacifica
KEGG pathway kpf00020
Class: Metabolism > Carbohydrate metabolism

The citrate cycle (TCA cycle, Krebs cycle) is an important aerobic pathway for the final steps of the oxidation of carbohydrates and fatty acids. The cycle starts with acetyl-CoA, the activated form of acetate, derived from glycolysis and pyruvate oxidation for carbohydrates and from beta oxidation of fatty acids. The two-carbon acetyl group in acetyl-CoA is transferred to the four-carbon compound of oxaloacetate to form the six-carbon compound of citrate. In a series of reactions two carbons in citrate are oxidized to CO2 and the reaction pathway supplies NADH for use in the oxidative phosphorylation and other metabolic processes. The pathway also supplies important precursor metabolites including 2-oxoglutarate. At the end of the cycle the remaining four-carbon part is transformed back to oxaloacetate. According to the genome sequence data, many organisms seem to lack genes for the full cycle, but contain genes for specific segments.

## Modules complete in this genome
* Pyruvate oxidation, pyruvate => acetyl-CoA (M00307)
